A KEGG organism pathway
Organism: Tabrizicola piscis (Prokaryotes > Bacteria > Alphaproteobacteria > Tabrizicola)
Derived from the reference map by orthology, which does not show that the pathway is active here.

Reaction sequence 1
1) Uracil <=> 5,6-Dihydrouracil. 5,6-Dihydrouracil + NAD+ <=> Uracil + NADH + H+ (R00977, EC 1.3.1.1). Catalysed by dihydropyrimidine dehydrogenase (NAD+) subunit PreT: EI545_00695; dihydropyrimidine dehydrogenase (NAD+) subunit PreA: preA (EI545_00685).
2) 5,6-Dihydrouracil <=> 3-Ureidopropionate. 5,6-Dihydrouracil + H2O <=> 3-Ureidopropionate (R02269, EC 3.5.2.2). Catalysed by dihydropyrimidinase: hydA (EI545_00640).
3) 3-Ureidopropionate => beta-Alanine. 3-Ureidopropionate + H2O <=> beta-Alanine + CO2 + Ammonia (R00905, EC 3.5.1.6). Catalysed by beta-ureidopropionase / N-carbamoyl-L-amino-acid hydrolase: EI545_00650.
4) New starting compound: Thymine <=> (R)-5,6-Dihydrothymine. (R)-5,6-Dihydrothymine + NAD+ <=> Thymine + NADH + H+ (R11026, EC 1.3.1.1). Catalysed by dihydropyrimidine dehydrogenase (NAD+) subunit PreT: EI545_00695; dihydropyrimidine dehydrogenase (NAD+) subunit PreA: preA.
5) (R)-5,6-Dihydrothymine <=> (R)-3-Ureidoisobutyrate. (R)-5,6-Dihydrothymine + H2O <=> (R)-3-Ureidoisobutyrate (R03055, EC 3.5.2.2). Catalysed by dihydropyrimidinase: hydA.
6) (R)-3-Ureidoisobutyrate => (R)-3-Amino-2-methylpropanoate. (R)-3-Ureidoisobutyrate + H2O <=> (R)-3-Amino-2-methylpropanoate + CO2 + Ammonia (R04666, EC 3.5.1.6). Catalysed by beta-ureidopropionase / N-carbamoyl-L-amino-acid hydrolase: EI545_00650.

Reaction sequence 2
1) UMP <=> UDP. ATP + UMP <=> ADP + UDP (R00158, EC 2.7.4.22). Catalysed by uridylate kinase: EI545_01225.
2) UDP <=> UTP. ATP + UDP <=> ADP + UTP (R00156, EC 2.7.4.6). Catalysed by nucleoside-diphosphate kinase: EI545_00150.
3) UTP => CTP. ATP + UTP + Ammonia <=> ADP + Orthophosphate + CTP (R00571, EC 6.3.4.2). Catalysed by CTP synthase: EI545_17310. Alternatively: ATP + UTP + L-Glutamine + H2O <=> ADP + Orthophosphate + CTP + L-Glutamate (R00573, EC 6.3.4.2). Catalysed by CTP synthase: EI545_17310.
4) CTP <=> CDP. ATP + CDP <=> ADP + CTP (R00570, EC 2.7.4.6). Catalysed by nucleoside-diphosphate kinase: EI545_00150.

Reaction sequence 3
1) L-Glutamine => Carbamoyl phosphate. 2 ATP + L-Glutamine + HCO3- + H2O <=> 2 ADP + Orthophosphate + L-Glutamate + Carbamoyl phosphate (R00575, EC 6.3.5.5). Catalysed by carbamoyl-phosphate synthase large subunit: EI545_15220; carbamoyl-phosphate synthase small subunit: EI545_02485.
2) Carbamoyl phosphate => N-Carbamoyl-L-aspartate. Carbamoyl phosphate + L-Aspartate <=> Orthophosphate + N-Carbamoyl-L-aspartate (R01397, EC 2.1.3.2). Catalysed by aspartate carbamoyltransferase catalytic subunit: EI545_14495.
3) N-Carbamoyl-L-aspartate <=> (S)-Dihydroorotate. (S)-Dihydroorotate + H2O <=> N-Carbamoyl-L-aspartate (R01993, EC 3.5.2.3). Catalysed by dihydroorotase: EI545_01400, EI545_14480.
4) (S)-Dihydroorotate <=> Orotate. (S)-Dihydroorotate + Quinone <=> Orotate + Hydroquinone (R01868, EC 1.3.5.2). Catalysed by dihydroorotate dehydrogenase: EI545_06860.
5) Orotate + 5-Phospho-alpha-D-ribose 1-diphosphate <=> Orotidine 5'-phosphate. Orotidine 5'-phosphate + Diphosphate <=> Orotate + 5-Phospho-alpha-D-ribose 1-diphosphate (R01870, EC 2.4.2.10). Catalysed by orotate phosphoribosyltransferase: EI545_01405.
6) Orotidine 5'-phosphate => UMP. Orotidine 5'-phosphate <=> UMP + CO2 (R00965, EC 4.1.1.23). Catalysed by orotidine-5'-phosphate decarboxylase: EI545_12045.

Reaction sequence 4
1) UDP => dUDP. dUDP + Thioredoxin disulfide + H2O <=> Thioredoxin + UDP (R02018, EC 1.17.4.1). Catalysed by ribonucleoside-diphosphate reductase alpha chain: EI545_13160, EI545_19665.
2) dUDP <=> dUTP. ATP + dUDP <=> ADP + dUTP (R02331, EC 2.7.4.6). Catalysed by nucleoside-diphosphate kinase: EI545_00150.
3) dUTP => dUMP. dUTP + H2O <=> dUMP + Diphosphate (R02100, EC 3.6.1.23). Catalysed by dUTP diphosphatase: EI545_14015.
4) dUMP => dTMP. 5,10-Methylenetetrahydrofolate + dUMP + NADPH + H+ <=> Tetrahydrofolate + dTMP + NADP+ (R06613, EC 2.1.1.148). Catalysed by thymidylate synthase (FAD): EI545_17295.
5) dTMP => dTDP. ATP + dTMP <=> ADP + dTDP (R02094, EC 2.7.4.9). Catalysed by dTMP kinase: tmk (EI545_02390).
6) dTDP <=> dTTP. ATP + dTDP <=> ADP + dTTP (R02093, EC 2.7.4.6). Catalysed by nucleoside-diphosphate kinase: EI545_00150.

Reaction sequence 5
1) ADP => dADP. dADP + Thioredoxin disulfide + H2O <=> Thioredoxin + ADP (R02017, EC 1.17.4.1). Catalysed by ribonucleoside-diphosphate reductase alpha chain: EI545_13160, EI545_19665.
2) dADP => dATP. ATP + dADP <=> ADP + dATP (R01137, EC 2.7.4.6). Catalysed by nucleoside-diphosphate kinase: EI545_00150.
3) New starting compound: GDP => dGDP. dGDP + Thioredoxin disulfide + H2O <=> GDP + Thioredoxin (R02019, EC 1.17.4.1). Catalysed by ribonucleoside-diphosphate reductase alpha chain: EI545_13160, EI545_19665.
4) dGDP => dGTP. ATP + dGDP <=> ADP + dGTP (R01857, EC 2.7.4.6). Catalysed by nucleoside-diphosphate kinase: EI545_00150.
5) New starting compound: CDP => dCDP. dCDP + Thioredoxin disulfide + H2O <=> Thioredoxin + CDP (R02024, EC 1.17.4.1). Catalysed by ribonucleoside-diphosphate reductase alpha chain: EI545_13160, EI545_19665.
6) dCDP <=> dCTP. ATP + dCDP <=> ADP + dCTP (R02326, EC 2.7.4.6). Catalysed by nucleoside-diphosphate kinase: EI545_00150.
7) New starting compound: UDP => dUDP. Reaction R02018 (EI545_13160, EI545_19665), as in step 1 of reaction sequence 4.
8) dUDP <=> dUTP. Reaction R02331 (EI545_00150), as in step 2 of reaction sequence 4.

Further reactions
* Uracil => UMP. UMP + Diphosphate <=> Uracil + 5-Phospho-alpha-D-ribose 1-diphosphate (R00966, EC 2.4.2.9). Catalysed by uracil phosphoribosyltransferase: EI545_07120.
* UMP => Uridine. UMP + H2O <=> Uridine + Orthophosphate (R00963, EC 3.1.3.5). Catalysed by 5'/3'-nucleotidase: surE (EI545_03320); 5'-nucleotidase / UDP-sugar diphosphatase: EI545_06850.
* Uracil <=> Pseudouridine 5'-phosphate. Uracil + D-Ribose 5-phosphate <=> Pseudouridine 5'-phosphate + H2O (R01055, EC 4.2.1.70). Catalysed by pseudouridylate synthase: EI545_00190.
* dUMP => dUDP. ATP + dUMP <=> ADP + dUDP (R02098, EC 2.7.4.9). Catalysed by dTMP kinase: tmk.
* dUMP => Deoxyuridine. dUMP + H2O <=> Deoxyuridine + Orthophosphate (R02102, EC 3.1.3.5, 3.1.3.89). Catalysed by 5'/3'-nucleotidase: surE; 5'-nucleotidase: EI545_11550; 5'-nucleotidase / UDP-sugar diphosphatase: EI545_06850.
* Deoxyuridine => dUMP. ATP + Deoxyuridine <=> ADP + dUMP (R02099, EC 2.7.1.21). Catalysed by thymidine kinase: EI545_07100.
* Deoxyuridine <=> Uracil. Deoxyuridine + Orthophosphate <=> Uracil + 2-Deoxy-D-ribose 1-phosphate (R02484, EC 2.4.2.4). Catalysed by thymidine phosphorylase: EI545_07135.
* dTMP => Thymidine. dTMP + H2O <=> Thymidine + Orthophosphate (R01569, EC 3.1.3.5, 3.1.3.89). Catalysed by 5'/3'-nucleotidase: surE; 5'-nucleotidase: EI545_11550; 5'-nucleotidase / UDP-sugar diphosphatase: EI545_06850.
* Thymidine => dTMP. ATP + Thymidine <=> ADP + dTMP (R01567, EC 2.7.1.21). Catalysed by thymidine kinase: EI545_07100.
* Thymidine <=> Thymine + 2-Deoxy-D-ribose 1-phosphate. Thymidine + Orthophosphate <=> Thymine + 2-Deoxy-D-ribose 1-phosphate (R01570, EC 2.4.2.4). Catalysed by thymidine phosphorylase: EI545_07135.
* dTTP => dTMP. dTTP + H2O <=> dTMP + Diphosphate (R11323, EC 3.6.1.9, 3.6.1.-). Catalysed by nucleoside triphosphate diphosphatase: EI545_00805; nucleoside triphosphate pyrophosphatase: EI545_10795, maf (EI545_15855).
* UTP => UMP. UTP + H2O <=> UMP + Diphosphate (R00662, EC 3.6.1.9, 3.6.1.-). Catalysed by nucleoside triphosphate diphosphatase: EI545_00805; nucleoside triphosphate pyrophosphatase: EI545_10795, maf.
* CTP => CMP. CTP + H2O <=> CMP + Diphosphate (R00515, EC 3.6.1.9, 3.6.1.-). Catalysed by nucleoside triphosphate diphosphatase: EI545_00805; nucleoside triphosphate pyrophosphatase: EI545_10795, maf.
* Cytosine => Uracil. Cytosine + H2O <=> Uracil + Ammonia (R00974, EC 3.5.4.1). Catalysed by cytosine/creatinine deaminase: EI545_03255, EI545_15205.
* CMP => Cytidine. CMP + H2O <=> Cytidine + Orthophosphate (R00511, EC 3.1.3.5). Catalysed by 5'/3'-nucleotidase: surE; 5'-nucleotidase / UDP-sugar diphosphatase: EI545_06850.
* CMP <=> CDP. ATP + CMP <=> ADP + CDP (R00512, EC 2.7.4.25). Catalysed by CMP/dCMP kinase: EI545_06115.
* dCMP => Deoxycytidine. dCMP + H2O <=> Deoxycytidine + Orthophosphate (R01664, EC 3.1.3.5, 3.1.3.89). Catalysed by 5'/3'-nucleotidase: surE; 5'-nucleotidase: EI545_11550; 5'-nucleotidase / UDP-sugar diphosphatase: EI545_06850.
* dCMP <=> dCDP. ATP + dCMP <=> ADP + dCDP (R01665, EC 2.7.4.25). Catalysed by CMP/dCMP kinase: EI545_06115.
* 2'-Deoxy-5-hydroxymethylcytidine-5'-diphosphate => 2'-Deoxy-5-hydroxymethylcytidine-5'-triphosphate. 2'-Deoxy-5-hydroxymethylcytidine-5'-diphosphate + ATP <=> 2'-Deoxy-5-hydroxymethylcytidine-5'-triphosphate + ADP (R00139, EC 2.7.4.6). Catalysed by nucleoside-diphosphate kinase: EI545_00150.
* Deoxycytidine => Deoxyuridine. Deoxycytidine + H2O <=> Deoxyuridine + Ammonia (R02485, EC 3.5.4.5). Catalysed by cytidine deaminase: cdd (EI545_07140).
* dCTP => dUTP. dCTP + H2O <=> dUTP + Ammonia (R02325, EC 3.5.4.13). Catalysed by dCTP deaminase: EI545_20120.
* Cytidine => Uridine. Cytidine + H2O <=> Uridine + Ammonia (R01878, EC 3.5.4.5). Catalysed by cytidine deaminase: cdd.
* 5-Methylcytosine => Thymine. 5-Methylcytosine + H2O <=> Thymine + Ammonia (R01411, EC 3.5.4.1). Catalysed by cytosine/creatinine deaminase: EI545_03255, EI545_15205.
* 2',3'-Cyclic UMP => 3'-UMP. 2',3'-Cyclic UMP + H2O <=> 3'-UMP (R03538, EC 3.1.4.16). Catalysed by 2',3'-cyclic-nucleotide 2'-phosphodiesterase / 3'-nucleotidase: EI545_08735, EI545_19410; 2',3'-cyclic-nucleotide 2'-phosphodiesterase: EI545_05880.
* 3'-UMP => Uridine. 3'-UMP + H2O <=> Uridine + Orthophosphate (R01877, EC 3.1.3.6). Catalysed by 2',3'-cyclic-nucleotide 2'-phosphodiesterase / 3'-nucleotidase: EI545_08735, EI545_19410; 5'/3'-nucleotidase: surE.
* 2',3'-Cyclic CMP => 3'-CMP. 2',3'-Cyclic CMP + H2O <=> 3'-CMP (R03929, EC 3.1.4.16). Catalysed by 2',3'-cyclic-nucleotide 2'-phosphodiesterase / 3'-nucleotidase: EI545_08735, EI545_19410; 2',3'-cyclic-nucleotide 2'-phosphodiesterase: EI545_05880.
* 3'-CMP => Cytidine. 3'-CMP + H2O <=> Cytidine + Orthophosphate (R02370, EC 3.1.3.6). Catalysed by 2',3'-cyclic-nucleotide 2'-phosphodiesterase / 3'-nucleotidase: EI545_08735, EI545_19410; 5'/3'-nucleotidase: surE.

Compounds on the reference map, across all species
UDP; DNA; RNA; CMP; CTP; L-Glutamine; UTP; Urea; beta-Alanine; UMP; Uracil; CDP; 5-Phospho-alpha-D-ribose 1-diphosphate; Carbamoyl phosphate; Thymine; Thymidine; 3-Oxopropanoate; dCMP; Orotate; Uridine; (S)-Dihydroorotate; dTDP; dTMP; dUMP; Cytosine; Malonate; 5,6-Dihydrouracil; N-Carbamoyl-L-aspartate; dCTP; dTTP; dUTP; Cytidine; Deoxyuridine; 2-Deoxy-D-ribose 1-phosphate; dCDP; Barbiturate; Deoxycytidine; 3',5'-Cyclic CMP; 3-Hydroxypropanoate; Orotidine 5'-phosphate; Pseudouridine 5'-phosphate; (R)-3-Amino-2-methylpropanoate; dUDP; 3'-UMP; Carbamate; Pseudouridine; Methylmalonate; 2',3'-Cyclic CMP; 2',3'-Cyclic UMP; 5-Methylcytosine; 3-Ureidopropionate; 5-Hydroxymethyldeoxycytidylate; 5-Methylbarbiturate; 3'-CMP; P1,P4-Bis(5'-uridyl) tetraphosphate; 2'-Deoxy-5-hydroxymethylcytidine-5'-diphosphate; 2'-Deoxy-5-hydroxymethylcytidine-5'-triphosphate; 3-Oxo-3-ureidopropanoate; (Z)-3-Ureidoacrylate peracid; (Z)-3-Peroxyaminoacrylate; Aminoacrylate; Ureidoacrylate; 3-Oxo-3-ureidoisobutyrate; (R)-5,6-Dihydrothymine; (R)-3-Ureidoisobutyrate; 3',5'-Cyclic UMP

This pathway is Pyrimidine metabolism - Tabrizicola piscis.
KEGG pathway taw00240
Class: Metabolism > Nucleotide metabolism

Modules complete in this genome
* Pyrimidine degradation, uracil => beta-alanine, thymine => 3-aminoisobutanoate (M00046)
* Pyrimidine ribonucleotide biosynthesis, UMP => UDP/UTP,CDP/CTP (M00052)

Related pathways
* Pentose phosphate pathway; Arginine biosynthesis; Alanine, aspartate and glutamate metabolism; Valine, leucine and isoleucine degradation; beta-Alanine metabolism
